1,4-dihydroxy-2-naphthoate biosynthesis in Spirosoma aureum

Class: Quinol/quinone metabolism. Proteins placed by automatic annotation (unreviewed entries).

Sub-pathway: 1,4-dihydroxy-2-naphthoate from chorismate
Step 2 of 7: 2-succinyl-5-enolpyruvyl-6-hydroxy-3-cyclohexene-1-carboxylic-acid synthase (EC 2.2.1.9). Genes: menD (G8759_19140, A0A6G9AQF9)
  isochorismate + 2-oxoglutarate + H(+) = 5-enolpyruvoyl-6-hydroxy-2-succinyl-cyclohex-3-ene-1-carboxylate + CO2 [RHEA:25593]
Step 6 of 7: 1,4-dihydroxy-2-naphthoyl-CoA synthase (EC 4.1.3.36). Genes: menB (G8759_15970, A0A6G9ANC9)
  2-succinylbenzoyl-CoA + H(+) = 1,4-dihydroxy-2-naphthoyl-CoA + H2O [RHEA:26562]
